Peptidoglycan biosynthesis in Streptomyces broussonetiae

Class: Cell wall biogenesis. Proteins placed by automatic annotation (unreviewed entries).

Member: D-alanine--D-alanine ligase (EC 6.3.2.4). Genes: ddl (GQF42_30575, A0A6I6N304)
  2 D-alanine + ATP = D-alanyl-D-alanine + ADP + phosphate + H(+) [RHEA:11224]
Member: UDP-N-acetylmuramate dehydrogenase (EC 1.3.1.98). Genes: murB (GQF42_25915, A0A6I6NDB1)
  UDP-N-acetyl-alpha-D-muramate + NADP(+) = UDP-N-acetyl-3-O-(1-carboxyvinyl)-alpha-D-glucosamine + NADPH + H(+) [RHEA:12248]
Member: UDP-N-acetylmuramoyl-L-alanine--D-glutamate ligase (EC 6.3.2.9). Genes: murD (GQF42_13405, A0A6I6MU40)
  UDP-N-acetyl-alpha-D-muramoyl-L-alanine + D-glutamate + ATP = UDP-N-acetyl-alpha-D-muramoyl-L-alanyl-D-glutamate + ADP + phosphate + H(+) [RHEA:16429]
Member: UDP-N-acetylglucosamine 1-carboxyvinyltransferase (EC 2.5.1.7). Genes: murA (GQF42_18380, A0A6I6N9M9)
  phosphoenolpyruvate + UDP-N-acetyl-alpha-D-glucosamine = UDP-N-acetyl-3-O-(1-carboxyvinyl)-alpha-D-glucosamine + phosphate [RHEA:18681]
Member: UDP-N-acetylmuramate--L-alanine ligase (EC 6.3.2.8). Genes: murC (GQF42_32760, A0A6I6NGU1)
  UDP-N-acetyl-alpha-D-muramate + L-alanine + ATP = UDP-N-acetyl-alpha-D-muramoyl-L-alanine + ADP + phosphate + H(+) [RHEA:23372]
Member: UDP-N-acetylmuramoyl-L-alanyl-D-glutamate--2,6-diaminopimelate ligase (EC 6.3.2.13). Genes: murE (GQF42_13420, A0A6I6N160)
  UDP-N-acetyl-alpha-D-muramoyl-L-alanyl-D-glutamate + meso-2,6-diaminopimelate + ATP = UDP-N-acetyl-alpha-D-muramoyl-L-alanyl-gamma-D-glutamyl-meso-2,6-diaminopimelate + ADP + phosphate + H(+) [RHEA:23676]
Member: UDP-N-acetylmuramoyl-tripeptide--D-alanyl-D-alanine ligase (EC 6.3.2.10). Genes: murF (GQF42_13415, A0A6I6N2D6)
  D-alanyl-D-alanine + UDP-N-acetyl-alpha-D-muramoyl-L-alanyl-gamma-D-glutamyl-meso-2,6-diaminopimelate + ATP = UDP-N-acetyl-alpha-D-muramoyl-L-alanyl-gamma-D-glutamyl-meso-2,6-diaminopimeloyl-D-alanyl-D-alanine + ADP + phosphate + H(+) [RHEA:28374]
Member: phospho-N-acetylmuramoyl-pentapeptide-transferase (EC 2.7.8.13). Genes: mraY (GQF42_13410, A0A6I6N0R0)
  UDP-N-acetyl-alpha-D-muramoyl-L-alanyl-gamma-D-glutamyl-meso-2,6-diaminopimeloyl-D-alanyl-D-alanine + di-trans,octa-cis-undecaprenyl phosphate = di-trans,octa-cis-undecaprenyl diphospho-N-acetyl-alpha-D-muramoyl-L-alanyl-D-glutamyl-meso-2,6-diaminopimeloyl-D-alanyl-D-alanine + UMP [RHEA:28386]
Member: undecaprenyldiphospho-muramoylpentapeptide beta-N-acetylglucosaminyltransferase (EC 2.4.1.227). Genes: murG (GQF42_17675, A0A6I6MWW8), murG (GQF42_13395, A0A6I6N6X0)
  di-trans,octa-cis-undecaprenyl diphospho-N-acetyl-alpha-D-muramoyl-L-alanyl-D-glutamyl-meso-2,6-diaminopimeloyl-D-alanyl-D-alanine + UDP-N-acetyl-alpha-D-glucosamine = di-trans,octa-cis-undecaprenyl diphospho-[N-acetyl-alpha-D-glucosaminyl-(1->4)]-N-acetyl-alpha-D-muramoyl-L-alanyl-D-glutamyl-meso-2,6-diaminopimeloyl-D-alanyl-D-alanine + UDP + H(+) [RHEA:31227]
Member: lipid II isoglutaminyl synthase (glutamine-hydrolyzing) (EC 6.3.5.13); glutaminase (EC 3.5.1.2). Genes: gatD (GQF42_08515, A0A6I6N063)
  beta-D-GlcNAc-(1->4)-Mur2Ac(oyl-L-Ala-gamma-D-Glu-L-Lys-D-Ala-D-Ala)-di-trans,octa-cis-undecaprenyl diphosphate + L-glutamine + ATP + H2O = beta-D-GlcNAc-(1->4)-Mur2Ac(oyl-L-Ala-D-isoglutaminyl-L-Lys-D-Ala-D-Ala)-di-trans,octa-cis-undecaprenyl diphosphate + L-glutamate + ADP + phosphate + H(+) [RHEA:57928]
  L-glutamine + H2O = L-glutamate + NH4(+) [RHEA:15889]
Member: lipid II isoglutaminyl synthase (glutamine-hydrolyzing) (EC 6.3.5.13). Genes: murT (GQF42_08510, A0A6I6MYE0)
  beta-D-GlcNAc-(1->4)-Mur2Ac(oyl-L-Ala-gamma-D-Glu-L-Lys-D-Ala-D-Ala)-di-trans,octa-cis-undecaprenyl diphosphate + L-glutamine + ATP + H2O = beta-D-GlcNAc-(1->4)-Mur2Ac(oyl-L-Ala-D-isoglutaminyl-L-Lys-D-Ala-D-Ala)-di-trans,octa-cis-undecaprenyl diphosphate + L-glutamate + ADP + phosphate + H(+) [RHEA:57928]
  beta-D-GlcNAc-(1->4)-Mur2Ac(oyl-L-Ala-gamma-D-O-P-Glu-L-Lys-D-Ala-D-Ala)-di-trans,octa-cis-undecaprenyl diphosphate + NH4(+) = beta-D-GlcNAc-(1->4)-Mur2Ac(oyl-L-Ala-D-isoglutaminyl-L-Lys-D-Ala-D-Ala)-di-trans,octa-cis-undecaprenyl diphosphate + phosphate + H(+) [RHEA:57932]
  beta-D-GlcNAc-(1->4)-Mur2Ac(oyl-L-Ala-gamma-D-Glu-L-Lys-D-Ala-D-Ala)-di-trans,octa-cis-undecaprenyl diphosphate + ATP = beta-D-GlcNAc-(1->4)-Mur2Ac(oyl-L-Ala-gamma-D-O-P-Glu-L-Lys-D-Ala-D-Ala)-di-trans,octa-cis-undecaprenyl diphosphate + ADP [RHEA:59488]
Other members. Genes: GQF42_13745 (A0A6I6MU97), GQF42_26895 (A0A6I6N736), GQF42_20710 (A0A6I6N904), GQF42_26280 (A0A6I6NA95), GQF42_29840 (A0A6I6NAH1), GQF42_36865 (A0A6I6NDL7), GQF42_19765 (A0A6I6NEE8), GQF42_27230 (A0A6I6NEM3), GQF42_39590 (A0A6I6NEN7), GQF42_29845 (A0A6I6NEQ9), GQF42_36525 (A0A6I6NGG7)
